Organism: Kitasatospora cineracea. Proteins placed by automatic annotation (unreviewed entries).

Member: glycerol-3-phosphate dehydrogenase [NAD(P)(+)] (EC 1.1.1.94); glycerol-3-phosphate dehydrogenase (NAD(+)) (EC 1.1.1.8). Genes: gpsA (EDD38_0742, A0A3N4RGM0)
  sn-glycerol 3-phosphate + NAD(+) = dihydroxyacetone phosphate + NADH + H(+) [RHEA:11092]
  sn-glycerol 3-phosphate + NADP(+) = dihydroxyacetone phosphate + NADPH + H(+) [RHEA:11096]

Pathway: glycerophospholipid metabolism (membrane lipid metabolism) in Kitasatospora cineracea.
